Biosynthesis of various siderophores - Thalassospira indica
KEGG pathway tii00975
Organism: Thalassospira indica (Prokaryotes > Bacteria > Alphaproteobacteria > Thalassospira)
The steps and any description are KEGG's general ones. This genome's genes are matched to them by orthology.
Only part of this genome's gene assignments is listed here.
Class: Metabolism > Biosynthesis of other secondary metabolites

[Reactions]
- Links L-Aspartate 4-semialdehyde and L-2,4-Diaminobutanoate. L-Glutamate + L-Aspartate 4-semialdehyde <=> 2-Oxoglutarate + L-2,4-Diaminobutanoate (R06977, EC 2.6.1.76). Catalysed by diaminobutyrate-2-oxoglutarate transaminase: ectB (DY252_12715).
